Organism: Mariniflexile TRM1-10, genome GCF_003425985.1 (Bacteroidota); 6 of 7 orthologous groups of one pathway present.

- SsuD, Pyrimidine monooxygenase RutA (COG2141; EC 1.14.99.46): CJ739_RS17215 (WP_117177554.1, 334 aa)
- PncA, Ureidoacrylate amidohydrolase (COG1335; EC 3.5.1.110): CJ739_RS02985 (WP_117172568.1, 181 aa)
- RidA, Enamine deaminase RidA (COG0251; EC 3.5.99.10): CJ739_RS03835 (WP_117172722.1, 133 aa), CJ739_RS16160 (WP_117177147.1, 126 aa)
- NfnB, Malonic semialdehyde reductase (COG0778; EC 1.1.1.298): CJ739_RS01090 (WP_117172226.1, 203 aa), CJ739_RS18130 (WP_117177882.1, 209 aa)
- YdfG, 3-hydroxy acid dehydrogenase (COG4221; 1.1.1.298;EC 1.1.1.381): CJ739_RS01055 (WP_117172219.1, 252 aa), CJ739_RS08300 (WP_117174246.1, 250 aa)
- RutF, NADH-flavin reductase (COG1853; EC 1.5.1.42): CJ739_RS05840 (WP_117173329.1, 289 aa)
Not found in this genome: UraA (COG2233)

Pathway or system: Pyrimidine degradation.
